Phenylalanine, tyrosine and tryptophan biosynthesis - Chlorella variabilis
KEGG pathway cvr00400
Organism: Chlorella variabilis (Eukaryotes > Plants > Green algae > Trebouxiophyceae)
Genes are placed on KEGG's reference pathway by orthology. The organism may not use every step.
Class: Metabolism > Amino acid metabolism

Tryptophan biosynthesis, chorismate => tryptophan (module M00023, complete in this genome)
1) Chorismate => Anthranilate. Chorismate + Ammonia <=> Anthranilate + Pyruvate + H2O (R00985, EC 4.1.3.27). Catalysed by anthranilate synthase component I: CHLNCDRAFT_25481; anthranilate synthase component II: CHLNCDRAFT_11586. Alternatively: Chorismate + L-Glutamine <=> Anthranilate + Pyruvate + L-Glutamate (R00986, EC 4.1.3.27). Catalysed by anthranilate synthase component I: CHLNCDRAFT_25481; anthranilate synthase component II: CHLNCDRAFT_11586.
2) Anthranilate <=> N-(5-Phospho-D-ribosyl)anthranilate. N-(5-Phospho-D-ribosyl)anthranilate + Diphosphate <=> Anthranilate + 5-Phospho-alpha-D-ribose 1-diphosphate (R01073, EC 2.4.2.18). Catalysed by anthranilate phosphoribosyltransferase: CHLNCDRAFT_27114.
3) N-(5-Phospho-D-ribosyl)anthranilate <=> 1-(2-Carboxyphenylamino)-1-deoxy-D-ribulose 5-phosphate (R03509, EC 5.3.1.24). Catalysed by phosphoribosylanthranilate isomerase: CHLNCDRAFT_11532.
4) 1-(2-Carboxyphenylamino)-1-deoxy-D-ribulose 5-phosphate <=> Indoleglycerol phosphate. 1-(2-Carboxyphenylamino)-1-deoxy-D-ribulose 5-phosphate <=> Indoleglycerol phosphate + CO2 + H2O (R03508, EC 4.1.1.48). Catalysed by indole-3-glycerol phosphate synthase: CHLNCDRAFT_25164.
5) Indoleglycerol phosphate <=> L-Tryptophan. L-Serine + Indoleglycerol phosphate <=> L-Tryptophan + D-Glyceraldehyde 3-phosphate + H2O (R02722, EC 4.2.1.20). Catalysed by tryptophan synthase alpha chain: CHLNCDRAFT_48138; tryptophan synthase beta chain: CHLNCDRAFT_56342; tryptophan synthase beta chain: CHLNCDRAFT_141793.

Tyrosine biosynthesis, chorismate => arogenate => tyrosine (module M00040, complete in this genome)
1) Chorismate <=> Prephenate (R01715, EC 5.4.99.5). Catalysed by chorismate mutase: CHLNCDRAFT_27314.
2) Prephenate => L-Arogenate. Oxaloacetate + L-Arogenate <=> L-Aspartate + Prephenate (R01731, EC 2.6.1.78). Catalysed by bifunctional aspartate aminotransferase and glutamate/aspartate-prephenate aminotransferase: CHLNCDRAFT_48481.
3) L-Arogenate => L-Tyrosine. L-Arogenate + NADP+ <=> L-Tyrosine + CO2 + NADPH + H+ (R00733, EC 1.3.1.78). Catalysed by arogenate dehydrogenase (NADP+), plant: CHLNCDRAFT_18936.

Shikimate pathway, phosphoenolpyruvate + erythrose-4P => chorismate (module M00022, partly present)
1) Phosphoenolpyruvate + D-Erythrose 4-phosphate => 2-Dehydro-3-deoxy-D-arabino-heptonate 7-phosphate. Phosphoenolpyruvate + D-Erythrose 4-phosphate + H2O <=> 2-Dehydro-3-deoxy-D-arabino-heptonate 7-phosphate + Orthophosphate (R01826, EC 2.5.1.54). Catalysed by 3-deoxy-7-phosphoheptulonate synthase: CHLNCDRAFT_58264.
2) 2-Dehydro-3-deoxy-D-arabino-heptonate 7-phosphate => 3-Dehydroquinate. 2-Dehydro-3-deoxy-D-arabino-heptonate 7-phosphate <=> 3-Dehydroquinate + Orthophosphate (R03083, EC 4.2.3.4). Catalysed by 3-dehydroquinate synthase: CHLNCDRAFT_27963.
3) 3-Dehydroquinate <=> 3-Dehydroshikimate. 3-Dehydroquinate <=> 3-Dehydroshikimate + H2O (R03084, EC 4.2.1.10). Catalysed by 3-dehydroquinate dehydratase / shikimate dehydrogenase: CHLNCDRAFT_143054.
4) 3-Dehydroshikimate <=> Shikimate. Shikimate + NADP+ <=> 3-Dehydroshikimate + NADPH + H+ (R02413, EC 1.1.1.25). Catalysed by 3-dehydroquinate dehydratase / shikimate dehydrogenase: CHLNCDRAFT_143054.
5) Shikimate => Shikimate 3-phosphate. ATP + Shikimate <=> ADP + Shikimate 3-phosphate (R02412, EC 2.7.1.71). Catalysed by shikimate kinase: CHLNCDRAFT_34609.
6) Shikimate 3-phosphate <=> 5-O-(1-Carboxyvinyl)-3-phosphoshikimate. Reaction R03460. No gene is listed for this step.
7) 5-O-(1-Carboxyvinyl)-3-phosphoshikimate => Chorismate. 5-O-(1-Carboxyvinyl)-3-phosphoshikimate <=> Chorismate + Orthophosphate (R01714, EC 4.2.3.5). Catalysed by chorismate synthase: CHLNCDRAFT_37425.

Further reactions
* Phenylpyruvate <=> L-Phenylalanine. L-Phenylalanine + 2-Oxoglutarate <=> Phenylpyruvate + L-Glutamate (R00694, EC 2.6.1.1, 2.6.1.9). Catalysed by aspartate aminotransferase, chloroplastic: CHLNCDRAFT_137913; histidinol-phosphate aminotransferase: CHLNCDRAFT_49237; aspartate aminotransferase, cytoplasmic: CHLNCDRAFT_59799; bifunctional aspartate aminotransferase and glutamate/aspartate-prephenate aminotransferase: CHLNCDRAFT_48481.
* 3-(4-Hydroxyphenyl)pyruvate <=> L-Tyrosine. L-Tyrosine + 2-Oxoglutarate <=> 3-(4-Hydroxyphenyl)pyruvate + L-Glutamate (R00734, EC 2.6.1.1, 2.6.1.9). Catalysed by aspartate aminotransferase, chloroplastic: CHLNCDRAFT_137913; histidinol-phosphate aminotransferase: CHLNCDRAFT_49237; aspartate aminotransferase, cytoplasmic: CHLNCDRAFT_59799; bifunctional aspartate aminotransferase and glutamate/aspartate-prephenate aminotransferase: CHLNCDRAFT_48481.
* Prephenate => L-Arogenate. L-Arogenate + 2-Oxoglutarate <=> Prephenate + L-Glutamate (R07276, EC 2.6.1.79). Catalysed by bifunctional aspartate aminotransferase and glutamate/aspartate-prephenate aminotransferase: CHLNCDRAFT_48481.
* Indoleglycerol phosphate <=> Indole. Indoleglycerol phosphate <=> Indole + D-Glyceraldehyde 3-phosphate (R02340, EC 4.2.1.20). Catalysed by tryptophan synthase alpha chain: CHLNCDRAFT_48138; tryptophan synthase beta chain: CHLNCDRAFT_56342; tryptophan synthase beta chain: CHLNCDRAFT_141793.
* Indole => L-Tryptophan. L-Serine + Indole <=> L-Tryptophan + H2O (R00674, EC 4.2.1.20). Catalysed by tryptophan synthase alpha chain: CHLNCDRAFT_48138; tryptophan synthase beta chain: CHLNCDRAFT_56342; tryptophan synthase beta chain: CHLNCDRAFT_141793.

Modules complete in this genome
* Tryptophan biosynthesis, chorismate => tryptophan (M00023)
* Tyrosine biosynthesis, chorismate => arogenate => tyrosine (M00040)
